Organism: Zea mays Tzi8
Source: MaizeGDB_E2P2_Tzi8 E2P2 pathway table (computationally predicted pathway/genome database)

Reactions in order:
1. L-glutamine + 2-oxoglutarate + NADH + H+ => 2 L-glutamate + NAD+ (EC 1.4.1.14)
   enzyme: glutamate synthase (NADH), encoded by Zm00042ab071860, Zm00042ab142730, Zm00042ab148070, Zm00042ab161820, Zm00042ab171400, Zm00042ab186490, Zm00042ab186500, Zm00042ab221400, Zm00042ab235180, Zm00042ab274250, Zm00042ab308590, Zm00042ab317960, Zm00042ab335500, Zm00042ab377310

Genes (14): Zm00042ab071860, Zm00042ab142730, Zm00042ab148070, Zm00042ab161820, Zm00042ab171400, Zm00042ab186490, Zm00042ab186500, Zm00042ab221400, Zm00042ab235180, Zm00042ab274250, Zm00042ab308590, Zm00042ab317960, Zm00042ab335500, Zm00042ab377310

The pathway described above is: L-glutamate biosynthesis IV

Identifier: GLUGLNSYN-PWY
Synonyms: L-glutamate biosynthesis from L-glutamine
Pathway class: L-glutamate Biosynthesis
Part of: ammonia assimilation cycle I
Linked pathways: L-glutamine -> L-glutamine biosynthesis I
Evidence in the reference record: author statement, computational

Summary (from the reference record of this pathway):
Glutamate synthase (glutamine-oxoglutarate aminotransferase, GOGAT) is an important enzyme involved in ammonia (nitrogen) assimilation. Arabidopsis, like many other plants, has both NADH-dependent and Ferredoxin-dependent GOGAT (Fd-GOGAT). The ferredoxin-dependent GOGAT is the predominant form found in Arabidopsis (glutamate biosynthesis V).
